Myo-inositol biosynthesis in Brachionus plicatilis

Class: Polyol metabolism. Proteins placed by automatic annotation (unreviewed entries).

Sub-pathway: myo-inositol from D-glucose 6-phosphate
Step 1 of 2: inositol-3-phosphate synthase (EC 5.5.1.4). Genes: BpHYR1_034594 (A0A3M7SZS9)
  D-glucose 6-phosphate = 1D-myo-inositol 3-phosphate [RHEA:10716]
